A KEGG organism pathway
Organism: Poeciliopsis prolifica (blackstripe livebearer) (Eukaryotes > Animals > Fishes > other Teleostei)
Genes are placed on KEGG's reference pathway by orthology. The organism may not use every step.

## Interactions and regulation (reference wiring, genes placed by orthology)
  Key: -> activation, -| inhibition, => induced expression, =| repressed expression, --- binding, -+- dissociation, ..> indirect effect, -/- lost interaction, ... state change.
  slc8a4b group (slc8a4b, slc8a4a, slc8a2b, slc8a1b, slc8a3, slc8a2a) is linked to Sodium cation and Calcium cation (relation type not given)
  Calcium cation is linked to plcd3a group (plcd3a, plcd4a, plcd3b, plcd1a, 129362128 [PLCD]) and mcu (relation type not given)
  plcd3a group is linked to itpr2 group (itpr2, 129353093 [ITPR1], 129353750 [ITPR1], 129352937 [ITPR3], 129354427 [ITPR3]) via D-myo-Inositol 1,4,5-trisphosphate
  plcd3a group is linked to prkcaa group (prkcaa, prkcab, prkcbb, prkcg, 129353719 [PRKCB]) via Diacylglycerol
  itpr2 group is linked to Calcium cation (relation type not given)
  prkcaa group is linked to Calcium cation (relation type not given)
  chrm3a group (chrm3a, chrm5b, chrm5a, adrb1, adrb2a, adrb3a, drd1b, hrh2b, htr4, htr5ab, htr6, htr7c, adora2ab, adora2aa, adora2b, drd5a, 129352295 [CHRM1], 129373485 [ADRB2], 129362934 [DRD1], si:dkey-247m21.3, 129367192 [HTR4], 129368160 [DRD5]) -> gnas group (gnas, 129357494 [GNAS], 129378015 [GNAL], 129356761 [GNAL])
  gnas group -> adcy2a group (adcy2a, adcy2b, adcy3a, adcy7, adcy8, adcy9a, 129362301 [ADCY1], 129377558 [ADCY1], 129369253 [ADCY3], si:dkey-206f10.1, 129351773 [ADCY8], 129354678 [ADCY8], 129363211 [ADCY9])
  adcy2a group is linked to prkacaa group (prkacaa, prkacba, 129366903 [PKA], 129365798 [PKA]) via 3',5'-Cyclic AMP
  prkacaa group -| pln1 (phosphorylation)
  pln1 -| atp2a2b group (atp2a2b, atp2a2a, atp2a3, atp2a1, atp2a1l, 129356355 [ATP2A])
  atp2a2b group is linked to Calcium cation (relation type not given)
  atp2b2 group (atp2b2, atp2b1a, atp2b3b, 129353388 [ATP2B], 129354620 [ATP2B]) is linked to Calcium cation (relation type not given)
  stim2b/129369780 [STIM1]/129370679 [STIM1] -> orai1b/orai2/129373046 [ORAI1]
  orai1b/orai2/129373046 [ORAI1] is linked to Calcium cation (relation type not given)
  129359399 [SLN] -| atp2a2b group
  The complex of vdac1 group (vdac1, vdac2, vdac3, 129368095 [VDAC2], zgc:56235) + ppifb/ppifa + slc25a4 group (slc25a4, si:dkey-251i10.1, 129360347 [SLC25A4S], 129360378 [SLC25A4S]) is linked to Calcium cation (relation type not given)
  tnnc1a group (tnnc1a, tnnc2.1, tnnc2.2, 129377047 [TNNC1]) is linked to Calcium cation (relation type not given)
  cacna1c group (cacna1c, cacna1da, cacna1fa, 129372579 [CACNA1D], 129356852 [CACNA1D], 129372226 [CACNA1S]) is linked to Calcium cation (relation type not given)
  cacna1c group -> ryr1b group (ryr1b, ryr2a, ryr2b, ryr3, 129368545 [RYR1], 129365155 [RYR3])
  ryr1b group is linked to Calcium cation (relation type not given)
  cacna1ab group (cacna1ab, cacna1aa, cacna1bb, cacna1ba, cacna1ea, 129361800 [CACNA1E]) is linked to Calcium cation (relation type not given)
  cacna1g group (cacna1g, cacna1ha, 129363253 [CACNA1I], 129376904 [CACNA1I]) is linked to Calcium cation (relation type not given)
  chrna8 group (chrna8, chrna11, chrna7a, grin1b, grin1a, grin2aa, grin2ca, grin2da, grin2db, grin3a, grin3bb, grin3ba, p2rx1, p2rx2, p2rx3a, p2rx4b, p2rx5, p2rx7, 129367342 [CHRNA7], 129371561 [CHRNA7], 129363377 [GRIN2B], 129367864 [GRIN2C]) is linked to Calcium cation (relation type not given)
  phkg2 group (phkg2, phkb, phka2, phka1a, 129358836 [PHKG]) --- calm1b group (calm1b, calml4a, calm3a, calm2a, 129369772 [CALM], 129365528 [CALM])
  calm1b group -> mylk4b group (mylk4b, mylk4a, mylk5, mylka, 129368157 [MYLK]); pde1a/pde1cb/129358148 [PDE1]; adcy3a group (adcy3a, adcy8, 129362301 [ADCY1], 129377558 [ADCY1], 129369253 [ADCY3], si:dkey-206f10.1, 129351773 [ADCY8], 129354678 [ADCY8])
  calm1b group is linked to Calcium cation (relation type not given)
  calm1b group --- nos1
  ppp3ccb group (ppp3ccb, ppp3cca, ppp3cb, ppp3ca, 129373234 [PPP3C], 129359663 [PPP3R]) --- calm1b group
  ppp3ccb group -> nfatc1 group (nfatc1, nfatc2a, nfatc4, 129367640 [NFATC1], 129372680 [NFATC2], 129362891 [NFATC3], 129364067 [NFATC3]); tfeb (dephosphorylation)
  camk1b group (camk1b, camk1a, camk1da, camk1gb, camk2b2, camk2b1, camk2a, camk2g2, camk2d1, 129353823 [CAMK1], 129368016 [CAMK2], si:ch73-60h1.1) --- calm1b group
  tgfa group (tgfa, pdgfab, pdgfba, pdgfd, fgf1a, fgf10b, fgf5, fgf10a, fgf8b, fgf16, fgf18a, fgf20b, fgf6b, fgf22, fgf17, fgf7, fgf3, fgf4, fgf8a, fgf19, fgf21, fgf23, vegfba, vegfab, vegfc, vegfd, ngfa, ngfb, hgfb, mst1, gdnfa, 129360254 [EGF], 129360259 [EGF], 129367366 [PDGFA], 129360778 [PDGFC_D], 129360781 [PDGFC_D], 129373597 [FGF1], 129360495 [FGF2], 129360508 [FGF2], 129360493 [FGF], 129360506 [FGF], 129367028 [FGF], 129352780 [FGF], 129356236 [FGF23], 129360078 [FGF23], 129375657 [HGF], 129372125 [GDNF]) -> egfra group (egfra, erbb2, erbb3b, erbb3a, pdgfra, pdgfrb, fgfr1b, fgfr1a, fgfr3, flt1, flt4, kdr, ntrk1, ntrk2b, ntrk2a, ntrk3b, met, mst1rb, ret, 129354379 [EGFR], 129361272 [ERBB4], 129378661 [ERBB4], 129370750 [PDGFRB], si:ch211-167j9.5, 129359558 [FGFR2], 129373566 [FGFR4], 129360552 [FLT1], 129360563 [FLT1], 129366167 [NTRK3], 129358446 [MST1R])
  egfra group -> plcg1/plcg2/129371997 [PLCG1]
  plcg1/plcg2/129371997 [PLCG1] is linked to itpr2 group via D-myo-Inositol 1,4,5-trisphosphate
  plcg1/plcg2/129371997 [PLCG1] is linked to prkcaa group via Diacylglycerol
  f2r group (f2r, bdkrb1, bdkrb2, chrm2a, chrm3a, adra1ab, adra1aa, adra1d, hrh1, htr2aa, htr2b, htr2cl1, agtr1b, grpr, cckbrb, cckbra, cckar, ednrbb, ednrba, ntsr1, tacr1a, tacr2, tacr3l, tacr3a, avpr1aa, oxtra, lhcgr, ptger1a, ptger1c, ptger3, ptgfr, tbxa2r, ptafr, trhra, trhr2, trhrb, cysltr1, grm1a, grm5a, grm5b, 129374184 [F2R], 129374756 [BDKRB2], 129374758 [BDKRB2], 129352295 [CHRM1], 129363872 [CHRM2], 129362475 [ADRA1B], 129370601 [ADRA1B], 129367537 [HRH1], 129361385 [GRPR], 129361541 [CXCR4], 129362049 [CXCR4], 129351284 [EDNRA], 129362802 [EDNRB], 129379727 [TACR1], 129352899 [AVPR1A], 129358423 [OXTR], 129359506 [LHCGR], 129363939 [PTGER1], 129370367 [TRHR], 129377962 [LTB4R2], 129356787 [LTB4R2], 129355257 [CYSLTR1], 129376726 [CYSLTR1], 129357887 [GRM1]) -> gna11b group (gna11b, gna14a, 129371935 [GNAQ], 129374344 [GNAQ], 129371651 [GNA11], 129375288 [GNA15])
  gna11b group -> plcb3 group (plcb3, plcb1l, plcb2, 129369014 [PLCB], 129353933 [PLCB])
  plcb3 group is linked to itpr2 group via D-myo-Inositol 1,4,5-trisphosphate
  plcb3 group is linked to prkcaa group via Diacylglycerol
  129377239 [TRBV]/129377391 [TRBV] -> plcg1/plcg2/129371997 [PLCG1]
  129363471 [IGH] -> plcg1/plcg2/129371997 [PLCG1]
  plce1 is linked to itpr2 group via D-myo-Inositol 1,4,5-trisphosphate
  plce1 is linked to prkcaa group via Diacylglycerol
  plce1 is linked to 3',5'-Cyclic AMP (relation type not given)
  129360685 [PLCZ] is linked to itpr2 group via D-myo-Inositol 1,4,5-trisphosphate
  129360685 [PLCZ] is linked to prkcaa group via Diacylglycerol
  casq1a group (casq1a, 129378187 [CASQ1], 129379063 [CASQ2], 129361216 [CASQ2]) --- the complex of 129355495 [ASPH] + ryr1b group
  ptk2bb/129355414 [PTK2B] is linked to Calcium cation (relation type not given)
  129352091 [CD38]/129352097 [CD38]/129352104 [CD38] is linked to ryr1b group via Cyclic ADP-ribose
  129352091 [CD38]/129352097 [CD38]/129352104 [CD38] is linked to ATP and NADH (relation type not given)
  129352091 [CD38]/129352097 [CD38]/129352104 [CD38] is linked to tpcn1/tpcn2 via Nicotinic acid adenine dinucleotide phosphate
  tpcn1/tpcn2 is linked to Calcium cation (relation type not given)
  sphk2/129363644 [SPHK] is linked to Sphingosine 1-phosphate (relation type not given)
  1-Phosphatidyl-1D-myo-inositol 3,5-bisphosphate is linked to tpcn1/tpcn2 and mcoln2 group (mcoln2, mcoln3b, 129363129 [MCOLN1], 129362263 [MCOLN3]) (relation type not given)
  mcoln2 group is linked to Calcium cation (relation type not given)
  itpkb group (itpkb, itpka, itpkcb, si:ch73-22a13.3) is linked to Calcium cation (relation type not given)

## Genes
  slc8a4b (129373210): solute carrier family 8 member 4b isoform X1 [K05849]
  slc8a4a (129368392): solute carrier family 8 member 4a isoform X1 [K05849]
  slc8a2b (129358998): sodium/calcium exchanger 2b [K05849]
  slc8a1b (129359583): sodium/calcium exchanger 1b isoform X1 [K05849]
  slc8a3 (129365099): sodium/calcium exchanger 3 isoform X1 [K05849]
  slc8a2a (129370693): sodium/calcium exchanger 2a isoform X1 [K05849]
  atp2b2 (129358462): plasma membrane calcium-transporting ATPase 2 isoform X1 [K05850; EC 7.2.2.10]
  atp2b1a (129375498): plasma membrane calcium-transporting ATPase 1a isoform X1 [K05850; EC 7.2.2.10]
  129353388: plasma membrane calcium-transporting ATPase 1-like [K05850; EC 7.2.2.10]
  129354620: LOW QUALITY PROTEIN: plasma membrane calcium-transporting ATPase 2-like [K05850; EC 7.2.2.10]
  atp2b3b (129371688): plasma membrane calcium-transporting ATPase 3b isoform X1 [K05850; EC 7.2.2.10]
  129352295: muscarinic acetylcholine receptor M1-like [K04129]
  chrm3a (129359947): muscarinic acetylcholine receptor M3 [K04131]
  chrm5b (129375396): muscarinic acetylcholine receptor M5b [K04133]
  chrm5a (129365199): muscarinic acetylcholine receptor M5a [K04133]
  adora2ab (129366282): adenosine A2a receptor b [K04266]
  adora2aa (129372909): adenosine A2a receptor a [K04266]
  adora2b (129368498): LOW QUALITY PROTEIN: adenosine receptor A2b [K04267]
  adrb1 (129353357): beta-1 adrenergic receptor [K04141]
  129373485: beta-2 adrenergic receptor-like [K04142]
  adrb2a (129362846): adrenoceptor beta 2, surface a [K04142]
  adrb3a (129372102): adrenoceptor beta 3a isoform X1 [K04143]
  drd1b (129373612): dopamine receptor D1b [K04144]
  129362934: D(1) dopamine receptor-like [K04144]
  129368160: D(5)-like dopamine receptor [K05840]
  drd5a (129358124): D(1B) dopamine receptor [K05840]
  hrh2b (129368688): histamine receptor H2b [K04150]
  htr4 (129360515): 5-hydroxytryptamine receptor 4 isoform X1 [K04160]
  si:dkey-247m21.3 (129366281): 5-hydroxytryptamine receptor 4 [K04160]
  129367192: 5-hydroxytryptamine receptor 4 [K04160]
  htr5ab (129364820): 5-hydroxytryptamine (serotonin) receptor 5A, genome duplicate b isoform X1 [K04161]
  htr6 (129371704): 5-hydroxytryptamine receptor 6 [K04162]
  htr7c (129373153): 5-hydroxytryptamine receptor 7 [K04163]
  gnas (129372313): guanine nucleotide-binding protein G(s) subunit alpha [K04632]
  129357494: guanine nucleotide-binding protein G(s) subunit alpha-like [K04632]
  129378015: guanine nucleotide-binding protein G(olf) subunit alpha isoform X1 [K04633]
  129356761: guanine nucleotide-binding protein G(olf) subunit alpha-like [K04633]
  129362301: adenylate cyclase type 1-like [K08041; EC 4.6.1.1]
  129377558: adenylate cyclase type 1-like [K08041; EC 4.6.1.1]
  adcy2a (129367614): adenylate cyclase type 2 [K08042; EC 4.6.1.1]
  adcy2b (129376322): adenylate cyclase type 2b isoform X1 [K08042; EC 4.6.1.1]
  129369253: adenylate cyclase type 3-like [K08043; EC 4.6.1.1]
  adcy3a (129353749): adenylate cyclase type 3 isoform X1 [K08043; EC 4.6.1.1]
  adcy7 (129364417): adenylate cyclase type 7 isoform X1 [K08047; EC 4.6.1.1]
  si:dkey-206f10.1 (129351152): adenylate cyclase type 8 [K08048; EC 4.6.1.1]
  129351773: LOW QUALITY PROTEIN: adenylate cyclase type 8-like [K08048; EC 4.6.1.1]
  adcy8 (129352689): LOW QUALITY PROTEIN: adenylate cyclase type 8 [K08048; EC 4.6.1.1]
  129354678: adenylate cyclase type 8-like isoform X1 [K08048; EC 4.6.1.1]
  adcy9a (129367296): adenylate cyclase type 9 [K08049; EC 4.6.1.1]
  129363211: adenylate cyclase type 9-like isoform X1 [K08049; EC 4.6.1.1]
  129366903: cAMP-dependent protein kinase catalytic subunit alpha [K04345; EC 2.7.11.11]
  prkacaa (129363168): protein kinase, cAMP-dependent, catalytic, alpha, genome duplicate a isoform X1 [K04345; EC 2.7.11.11]
  129365798: cAMP-dependent protein kinase catalytic subunit beta-like [K04345; EC 2.7.11.11]
  prkacba (129371377): protein kinase, cAMP-dependent, catalytic, beta a isoform X1 [K04345; EC 2.7.11.11]
  pln1 (129355437): cardiac phospholamban [K05852]
  129359399: sarcolipin [K22642]
  atp2a2b (129366303): LOW QUALITY PROTEIN: sarcoplasmic/endoplasmic reticulum calcium ATPase 2b [K05853; EC 7.2.2.10]
  atp2a2a (129372982): sarcoplasmic/endoplasmic reticulum calcium ATPase 2 isoform X1 [K05853; EC 7.2.2.10]
  129356355: sarcoplasmic/endoplasmic reticulum calcium ATPase 2-like isoform X1 [K05853; EC 7.2.2.10]
  atp2a3 (129368488): sarcoplasmic/endoplasmic reticulum calcium ATPase 3 isoform X1 [K05853; EC 7.2.2.10]
  atp2a1 (129363363): sarcoplasmic/endoplasmic reticulum calcium ATPase 1 isoform X1 [K05853; EC 7.2.2.10]
  atp2a1l (129377679): ATPase sarcoplasmic/endoplasmic reticulum Ca2+ transporting 1, like isoform X1 [K05853; EC 7.2.2.10]
  129369780: stromal interaction molecule 1-like isoform X1 [K16059]
  129370679: stromal interaction molecule 1-like isoform X1 [K16059]
  stim2b (129379456): stromal interaction molecule 2 isoform X1 [K18196]
  orai1b (129366379): calcium release-activated calcium channel protein 1 [K16056]
  129373046: calcium release-activated calcium channel protein 1-like isoform X1 [K16056]
  orai2 (129370584): protein orai-2 [K16057]
  cacna1c (129375629): voltage-dependent L-type calcium channel subunit alpha-1C [K04850]
  129372579: LOW QUALITY PROTEIN: voltage-dependent L-type calcium channel subunit alpha-1D-like [K04851]
  129356852: LOW QUALITY PROTEIN: voltage-dependent L-type calcium channel subunit alpha-1D-like [K04851]
  cacna1da (129352870): calcium channel, voltage-dependent, L type, alpha 1D subunit, a [K04851]
  cacna1fa (129370128): voltage-dependent L-type calcium channel subunit alpha-1D [K04853]
  129372226: dihydropyridine-sensitive L-type skeletal muscle calcium channel subunit alpha-1-like [K04857]
  cacna1ab (129367079): calcium channel, voltage-dependent, P/Q type, alpha 1A subunit, b isoform X1 [K04344]
  cacna1aa (129363260): voltage-dependent P/Q-type calcium channel subunit alpha-1A isoform X1 [K04344]
  cacna1bb (129366626): voltage-dependent N-type calcium channel subunit alpha-1B isoform X1 [K04849]
  cacna1ba (129351565): calcium channel, voltage-dependent, N type, alpha 1B subunit, a [K04849]
  129361800: LOW QUALITY PROTEIN: voltage-dependent R-type calcium channel subunit alpha-1E-like [K04852]
  cacna1ea (129370740): voltage-dependent R-type calcium channel subunit alpha-1E [K04852]
  cacna1g (129377595): voltage-dependent T-type calcium channel subunit alpha-1G isoform X1 [K04854]
  cacna1ha (129363158): voltage-dependent T-type calcium channel subunit alpha-1H isoform X1 [K04855]
  129363253: voltage-dependent T-type calcium channel subunit alpha-1I-like isoform X1 [K04856]
  129376904: voltage-dependent T-type calcium channel subunit alpha-1I-like [K04856]
  129367342: neuronal acetylcholine receptor subunit alpha-7-like [K04809]
  chrna8 (129362652): neuronal acetylcholine receptor subunit alpha-7 [K04809]
  chrna11 (129374954): cholinergic receptor, nicotinic, alpha 11 [K04809]
  chrna7a (129369472): neuronal acetylcholine receptor subunit alpha-7a isoform X1 [K04809]
  129371561: neuronal acetylcholine receptor subunit alpha-7-like [K04809]
  grin1b (129366028): glutamate receptor ionotropic, NMDA 1b isoform X1 [K05208]
  grin1a (129366311): glutamate receptor ionotropic, NMDA 1a isoform X1 [K05208]
  grin2aa (129363328): glutamate receptor ionotropic, NMDA 2A isoform X1 [K05209]
  129363377: glutamate receptor ionotropic, NMDA 2B-like [K05210]
  129367864: glutamate receptor ionotropic, NMDA 2C-like [K05211]
  grin2ca (129373947): glutamate receptor, ionotropic, N-methyl D-aspartate 2Ca [K05211]
  grin2da (129375840): glutamate receptor ionotropic, NMDA 2D [K05212]
  grin2db (129371520): glutamate receptor ionotropic, NMDA 2D [K05212]
  grin3a (129366618): glutamate receptor ionotropic, NMDA 3A [K05213]
  grin3bb (129373726): glutamate receptor ionotropic, NMDA 3B [K05214]
  grin3ba (129365506): glutamate receptor ionotropic, NMDA 3B [K05214]
  p2rx1 (129368450): P2X purinoceptor 1 isoform X1 [K05215]
  p2rx2 (129372097): P2X purinoceptor 2 [K05216]
  p2rx3a (129362942): P2X purinoceptor 3a [K05217]
  p2rx4b (129373059): P2X purinoceptor 4b [K05218]
  p2rx5 (129368473): P2X purinoceptor 5 [K05219]
  p2rx7 (129366269): P2X purinoceptor 7 isoform X1 [K05220]
  129368545: ryanodine receptor 1-like isoform X1 [K04961]
  ryr1b (129359247): ryanodine receptor 1b isoform X1 [K04961]
  ryr2a (129352296): ryanodine receptor 2 [K04962]
  ryr2b (129359699): ryanodine receptor 2 [K04962]
  ryr3 (129375390): ryanodine receptor 3 isoform X1 [K04963]
  129365155: ryanodine receptor 3-like [K04963]
  129378187: calsequestrin-1-like isoform X1 [K23468]
  casq1a (129362114): calsequestrin-1a [K23468]
  129379063: calsequestrin-2-like [K23445]
  129361216: calsequestrin-2-like [K23445]
  129355495: aspartyl/asparaginyl beta-hydroxylase-like isoform X1 [K00476; EC 1.14.11.16]
  129355257: LOW QUALITY PROTEIN: cysteinyl leukotriene receptor 2-like [K04322]
  cysltr1 (129362407): cysteinyl leukotriene receptor 1 [K04322]
  129376726: cysteinyl leukotriene receptor 2-like [K04322]
  chrm2a (129351484): muscarinic acetylcholine receptor M2a isoform X1 [K04130]
  129363872: muscarinic acetylcholine receptor M4-like [K04130]
  adra1ab (129366744): alpha-1A adrenergic receptor [K04135]
  adra1aa (129373154): adrenoceptor alpha 1Aa [K04135]
  129362475: alpha-1A adrenergic receptor-like [K04136]
  129370601: alpha-1A adrenergic receptor-like isoform X1 [K04136]
  adra1d (129367035): alpha-1D adrenergic receptor [K04137]
  agtr1b (129364494): type-1 angiotensin II receptor [K04166]
  129351284: endothelin receptor type B-like isoform X1 [K04197]
  ednrbb (129361279): endothelin receptor type B [K04198]
  ednrba (129362209): endothelin receptor Ba [K04198]
  129362802: endothelin receptor type B-like [K04198]
  f2r (129371944): proteinase-activated receptor 1 [K03914]
  129374184: proteinase-activated receptor 1-like [K03914]
  129357887: metabotropic glutamate receptor 1-like [K04603]
  grm1a (129352436): metabotropic glutamate receptor 1 isoform X1 [K04603]
  grm5a (129368632): glutamate receptor, metabotropic 5a isoform X1 [K04604]
  grm5b (129358993): metabotropic glutamate receptor 5b [K04604]
  129361385: gastrin-releasing peptide receptor-like [K04169]
  grpr (129369605): gastrin-releasing peptide receptor [K04169]
  129367537: dopamine D2-like receptor [K04149]
  hrh1 (129358468): histamine H1 receptor [K04149]
  htr2aa (129379117): 5-hydroxytryptamine receptor 2A [K04157]
  htr2b (129375167): 5-hydroxytryptamine receptor 2B [K04157]
  htr2cl1 (129352372): 5-hydroxytryptamine (serotonin) receptor 2C, G protein-coupled-like 1 [K04157]
  129359506: lutropin-choriogonadotropic hormone receptor-like [K04248]
  lhcgr (129359737): lutropin-choriogonadotropic hormone receptor isoform X1 [K04248]
  ntsr1 (129371873): neurotensin receptor type 1 [K04211]
  oxtra (129355762): oxytocin receptor [K04229]
  129358423: isotocin receptor-like [K04229]
  avpr1aa (129366190): arginine vasopressin receptor 1Aa [K04226]
  129352899: arg8-vasotocin receptor-like [K04226]
  129377962: leukotriene B4 receptor 1-like [K04297]
  129356787: leukotriene B4 receptor 1-like [K04297]
  ptafr (129374735): platelet-activating factor receptor [K04279]
  ptger1a (129367038): prostaglandin E receptor 1a (subtype EP1) [K04258]
  ptger1c (129363555): prostaglandin E receptor 1c (subtype EP1) [K04258]
  129363939: prostaglandin E2 receptor EP1 subtype-like isoform X1 [K04258]
  ptger3 (129375126): prostaglandin E2 receptor EP3 subtype [K04260]
  ptgfr (129374371): prostaglandin F2-alpha receptor [K04262]
  129374756: B2 bradykinin receptor-like [K03916]
  bdkrb1 (129374757): B1 bradykinin receptor [K03916]
  129374758: B2 bradykinin receptor-like [K03916]
  bdkrb2 (129374787): B2 bradykinin receptor [K03916]
  129379727: substance-P receptor-like [K04222]
  tacr1a (129373024): tachykinin receptor 1a [K04222]
  tacr2 (129364201): substance-K receptor [K04223]
  tacr3l (129366969): tachykinin receptor 3-like [K04224]
  tacr3a (129366984): tachykinin receptor 3a [K04224]
  tbxa2r (129376410): thromboxane A2 receptor isoform X1 [K04264]
  trhra (129367694): thyrotropin-releasing hormone receptor [K04282]
  trhr2 (129362552): thyrotropin releasing hormone receptor 2 [K04282]
  trhrb (129375818): thyrotropin-releasing hormone receptor b [K04282]
  129370367: thyrotropin-releasing hormone receptor-like [K04282]
  cckbrb (129360983): cholecystokinin receptor type A [K04194]
  cckbra (129379101): cholecystokinin receptor-like [K04194]
  cckar (129379459): cholecystokinin receptor type A [K04194]
  129361541: C-X-C chemokine receptor type 4-like [K04189]
  129362049: C-X-C chemokine receptor type 4-like [K04189]
  129371935: guanine nucleotide-binding protein G(q) subunit alpha [K04634]
  129374344: guanine nucleotide-binding protein subunit alpha-11-like [K04634]
  gna11b (129365136): guanine nucleotide-binding protein subunit alpha-11b isoform X1 [K04634]
  129371651: guanine nucleotide-binding protein G(q) subunit alpha-like [K04635]
  gna14a (129371936): guanine nucleotide-binding protein subunit alpha-14 [K04636]
  129375288: guanine nucleotide-binding protein subunit alpha-11-like [K04637]
  129360254: pro-epidermal growth factor-like [K04357]
  129360259: pro-epidermal growth factor-like [K04357]
  tgfa (129358454): LOW QUALITY PROTEIN: protransforming growth factor alpha [K08774]
  129367366: platelet-derived growth factor subunit A-like [K04359]
  pdgfab (129363603): platelet-derived growth factor alpha polypeptide b [K04359]
  pdgfba (129367152): uncharacterized protein si:ch211-79m20.1 [K17386]
  129360778: platelet-derived growth factor C-like [K05450]
  129360781: platelet-derived growth factor C-like [K05450]
  pdgfd (129359460): platelet-derived growth factor D isoform X1 [K05450]
  129373597: putative fibroblast growth factor 1 [K18496]
  fgf1a (129362454): putative fibroblast growth factor 1 [K18496]
  129360495: fibroblast growth factor 2-like [K18497]
  129360508: fibroblast growth factor 2-like [K18497]
  129360493: fibroblast growth factor 18-like isoform X1 [K04358]
  129360506: fibroblast growth factor 18-like isoform X1 [K04358]
  fgf10b (129365949): fibroblast growth factor 10b [K04358]
  fgf5 (129366100): fibroblast growth factor 5 [K04358]
  fgf10a (129366473): fibroblast growth factor 10a [K04358]
  fgf8b (129366883): fibroblast growth factor 8b [K04358]
  129367028: fibroblast growth factor 9-like [K04358]
  fgf16 (129362506): fibroblast growth factor 16 [K04358]
  fgf18a (129362896): fibroblast growth factor 18a isoform X1 [K04358]
  fgf20b (129362973): fibroblast growth factor 20b [K04358]
  fgf6b (129356816): fibroblast growth factor 6b [K04358]
  fgf22 (129374779): fibroblast growth factor 22 [K04358]
  fgf17 (129351573): fibroblast growth factor 17 [K04358]
  fgf7 (129369388): fibroblast growth factor 7 [K04358]
  129352780: fibroblast growth factor 4-like [K04358]
  fgf3 (129353215): fibroblast growth factor 3 [K04358]
  fgf4 (129353231): LOW QUALITY PROTEIN: fibroblast growth factor 4 [K04358]
  fgf8a (129359985): fibroblast growth factor 8 [K04358]
  fgf19 (129353175): fibroblast growth factor 19 [K22603]
  fgf21 (129377852): fibroblast growth factor 21 [K22429]
  129356236: fibroblast growth factor 23-like [K22428]
  fgf23 (129356820): fibroblast growth factor 23 [K22428]
  129360078: fibroblast growth factor 23-like [K22428]
  vegfba (129362754): vascular endothelial growth factor A [K05448]
  vegfab (129369036): vascular endothelial growth factor Ab isoform X1 [K05448]
  vegfc (129378645): vascular endothelial growth factor C [K05449]
  vegfd (129369592): vascular endothelial growth factor D [K05449]
  ngfa (129372351): neurotrophin-7 [K02582]
  ngfb (129372835): nerve growth factor [K02582]
  129375657: hepatocyte growth factor-like isoform X1 [K05460]
  hgfb (129359042): hepatocyte growth factor [K05460]
  mst1 (129358401): hepatocyte growth factor-like protein [K23441]
  gdnfa (129366494): glial cell line-derived neurotrophic factor isoform X1 [K05452]
  129372125: glial cell line-derived neurotrophic factor-like [K05452]
  egfra (129362259): epidermal growth factor receptor [K04361; EC 2.7.10.1]
  129354379: LOW QUALITY PROTEIN: melanoma receptor tyrosine-protein kinase-like [K04361; EC 2.7.10.1]
  erbb2 (129377813): LOW QUALITY PROTEIN: receptor tyrosine-protein kinase erbB-2 [K05083; EC 2.7.10.1]
  erbb3b (129372373): receptor tyrosine-protein kinase erbB-3b isoform X1 [K05084; EC 2.7.10.1]
  erbb3a (129358381): receptor tyrosine-protein kinase erbB-3a isoform X1 [K05084; EC 2.7.10.1]
  129361272: receptor tyrosine-protein kinase erbB-4-like [K05085; EC 2.7.10.1]
  129378661: receptor tyrosine-protein kinase erbB-4-like [K05085; EC 2.7.10.1]
  pdgfra (129369979): platelet-derived growth factor receptor alpha [K04363; EC 2.7.10.1]
  pdgfrb (129362573): platelet-derived growth factor receptor beta [K05089; EC 2.7.10.1]
  129370750: platelet-derived growth factor receptor beta-like [K05089; EC 2.7.10.1]
  fgfr1b (129379807): fibroblast growth factor receptor 1b isoform X1 [K04362; EC 2.7.10.1]
  fgfr1a (129373089): fibroblast growth factor receptor 1-A isoform X1 [K04362; EC 2.7.10.1]
  si:ch211-167j9.5 (129369845): tyrosine kinase receptor Cad96Ca isoform X1 [K05093; EC 2.7.10.1]
  129359558: fibroblast growth factor receptor 2-like isoform X1 [K05093; EC 2.7.10.1]
  fgfr3 (129377229): fibroblast growth factor receptor 3 isoform X1 [K05094; EC 2.7.10.1]
  129373566: LOW QUALITY PROTEIN: fibroblast growth factor receptor 4-like [K05095; EC 2.7.10.1]
  129360552: vascular endothelial growth factor receptor kdr-like isoform X1 [K05096; EC 2.7.10.1]
  129360563: LOW QUALITY PROTEIN: vascular endothelial growth factor receptor kdr-like [K05096; EC 2.7.10.1]
  flt1 (129364817): LOW QUALITY PROTEIN: vascular endothelial growth factor receptor 1 [K05096; EC 2.7.10.1]
  flt4 (129362873): vascular endothelial growth factor receptor 3 [K05097; EC 2.7.10.1]
  kdr (129375414): vascular endothelial growth factor receptor 2 isoform X1 [K05098; EC 2.7.10.1]
  ntrk1 (129370914): LOW QUALITY PROTEIN: high affinity nerve growth factor receptor [K03176; EC 2.7.10.1]
  ntrk2b (129374151): neurotrophic tyrosine kinase, receptor, type 2b [K04360; EC 2.7.10.1]
  ntrk2a (129365724): neurotrophic tyrosine kinase, receptor, type 2a isoform X1 [K04360; EC 2.7.10.1]
  129366167: NT-3 growth factor receptor-like [K05101; EC 2.7.10.1]
  ntrk3b (129369507): NT-3 growth factor receptor isoform X1 [K05101; EC 2.7.10.1]
  met (129353366): hepatocyte growth factor receptor isoform X1 [K05099; EC 2.7.10.1]
  mst1rb (129355348): macrophage-stimulating protein receptor [K05100; EC 2.7.10.1]
  129358446: macrophage-stimulating protein receptor-like [K05100; EC 2.7.10.1]
  ret (129352639): proto-oncogene tyrosine-protein kinase receptor Ret [K05126; EC 2.7.10.1]
  129377239: M1-specific T cell receptor beta chain-like [K10785]
  129377391: T cell receptor beta chain MC.7.G5-like [K10785]
  129363471: Ig heavy chain Mem5-like [K06856]
  129362128: 1-phosphatidylinositol 4,5-bisphosphate phosphodiesterase delta-1-like isoform X1 [K05857; EC 3.1.4.11]
  plcd3a (129373999): 1-phosphatidylinositol 4,5-bisphosphate phosphodiesterase delta-3-A [K05857; EC 3.1.4.11]
  plcd4a (129356457): 1-phosphatidylinositol 4,5-bisphosphate phosphodiesterase delta-4 isoform X1 [K05857; EC 3.1.4.11]
  plcd3b (129352293): 1-phosphatidylinositol 4,5-bisphosphate phosphodiesterase delta-3-A isoform X1 [K05857; EC 3.1.4.11]
  plcd1a (129364530): 1-phosphatidylinositol 4,5-bisphosphate phosphodiesterase delta-1a isoform X1 [K05857; EC 3.1.4.11]
  plcb3 (129373219): 1-phosphatidylinositol 4,5-bisphosphate phosphodiesterase beta-3 isoform X1 [K05858; EC 3.1.4.11]
  plcb1l (129369013): 1-phosphatidylinositol 4,5-bisphosphate phosphodiesterase beta-1 [K05858; EC 3.1.4.11]
  129369014: 1-phosphatidylinositol 4,5-bisphosphate phosphodiesterase beta-4-like isoform X1 [K05858; EC 3.1.4.11]
  129353933: 1-phosphatidylinositol 4,5-bisphosphate phosphodiesterase beta-1-like [K05858; EC 3.1.4.11]
  plcb2 (129365596): 1-phosphatidylinositol 4,5-bisphosphate phosphodiesterase beta-2 [K05858; EC 3.1.4.11]
  129371997: 1-phosphatidylinositol 4,5-bisphosphate phosphodiesterase gamma-1-like [K01116; EC 3.1.4.11]
  plcg1 (129370252): 1-phosphatidylinositol 4,5-bisphosphate phosphodiesterase gamma-1 [K01116; EC 3.1.4.11]
  plcg2 (129359838): 1-phosphatidylinositol 4,5-bisphosphate phosphodiesterase gamma-2 [K05859; EC 3.1.4.11]
  plce1 (129353334): 1-phosphatidylinositol 4,5-bisphosphate phosphodiesterase epsilon-1 isoform X1 [K05860; EC 3.1.4.11]
  129360685: 1-phosphatidylinositol 4,5-bisphosphate phosphodiesterase zeta-1-like isoform X1 [K05861; EC 3.1.4.11]
  129353093: inositol 1,4,5-triphosphate receptor type 1 [K04958]
  129353750: inositol 1,4,5-triphosphate receptor type 1 [K04958]
  itpr2 (129364907): inositol 1,4,5-trisphosphate receptor type 2 [K04959]
  129352937: inositol 1,4,5-triphosphate receptor type 3 [K04960]
  129354427: inositol 1,4,5-triphosphate receptor type 3 [K04960]
  129352091: ADP-ribosyl cyclase/cyclic ADP-ribose hydrolase 1-like [K01242; EC 3.2.2.6, 2.4.99.20]
  129352097: ADP-ribosyl cyclase/cyclic ADP-ribose hydrolase 1-like [K01242; EC 3.2.2.6, 2.4.99.20]
  129352104: ADP-ribosyl cyclase/cyclic ADP-ribose hydrolase 1-like [K01242; EC 3.2.2.6, 2.4.99.20]
  tpcn1 (129371978): two pore channel protein 1 isoform X1 [K16896]
  tpcn2 (129353203): two pore channel protein 2 isoform X1 [K14077]
  129363129: mucolipin-1-like isoform X1 [K04992]
  mcoln2 (129372812): mucolipin-2 isoform X1 [K04993]
  mcoln3b (129373045): mucolipin-3 [K04994]
  129362263: mucolipin-3-like isoform X1 [K04994]
  129363644: sphingosine kinase 1 [K04718; EC 2.7.1.91]
  sphk2 (129371091): sphingosine kinase 2 isoform X1 [K04718; EC 2.7.1.91]
  mcu (129359747): calcium uniporter protein, mitochondrial [K20858]
  vdac1 (129373421): voltage-dependent anion-selective channel protein 1 isoform X1 [K05862]
  129368095: voltage-dependent anion-selective channel protein 2-like [K15040]
  vdac2 (129360141): voltage-dependent anion-selective channel protein 2 [K15040]
  zgc:56235 (129379756): voltage-dependent anion-selective channel protein 2-like [K15041]
  vdac3 (129366147): voltage-dependent anion-selective channel protein 3 isoform X1 [K15041]
  slc25a4 (129367021): ADP/ATP translocase 1 [K05863]
  si:dkey-251i10.1 (129368778): ADP/ATP translocase 3 [K05863]
  129360347: ADP/ATP translocase 2-like [K05863]
  129360378: ADP/ATP translocase 2-like [K05863]
  ppifb (129367938): peptidyl-prolyl cis-trans isomerase F, mitochondrial [K09565; EC 5.2.1.8]
  ppifa (129360152): peptidylprolyl isomerase Fa isoform X1 [K09565; EC 5.2.1.8]
  tnnc1a (129370269): troponin C type 1a (slow) isoform X1 [K05865]
  129377047: troponin C, slow skeletal and cardiac muscles-like [K05865]
  tnnc2.1 (129371630): troponin C, skeletal muscle [K12042]
  tnnc2.2 (129371632): troponin C, skeletal muscle [K12042]
  calm1b (129368957): calmodulin-1b [K02183]
  calml4a (129369535): calmodulin-like protein 4a [K02183]
  129369772: calmodulin-1 isoform X1 [K02183]
  calm3a (129359157): calmodulin 3a (phosphorylase kinase, delta) isoform X1 [K02183]
  calm2a (129359826): calmodulin 2a (phosphorylase kinase, delta) [K02183]
  129365528: calmodulin-1 [K02183]
  phkg2 (129377787): phosphorylase b kinase gamma catalytic chain, liver/testis isoform [K00871; EC 2.7.11.19]
  129358836: phosphorylase b kinase gamma catalytic chain, skeletal muscle/heart isoform-like [K00871; EC 2.7.11.19]
  phkb (129379339): phosphorylase b kinase regulatory subunit beta isoform X1 [K07190]
  phka2 (129369416): phosphorylase b kinase regulatory subunit alpha, liver isoform isoform X1 [K07190]
  phka1a (129352357): phosphorylase b kinase regulatory subunit alpha, skeletal muscle isoform isoform X1 [K07190]
  mylk4b (129372871): myosin light chain kinase 2, skeletal/cardiac muscle isoform X1 [K00907; EC 2.7.11.18]
  mylk4a (129361815): myosin light chain kinase 2, skeletal/cardiac muscle isoform X1 [K00907; EC 2.7.11.18]
  129368157: myosin light chain kinase, smooth muscle-like [K00907; EC 2.7.11.18]
  mylk5 (129374000): myosin light chain kinase, smooth muscle [K00907; EC 2.7.11.18]
  mylka (129374533): myosin light chain kinase, smooth muscle isoform X1 [K00907; EC 2.7.11.18]
  camk1b (129358156): calcium/calmodulin-dependent protein kinase type 1 isoform X1 [K08794; EC 2.7.11.17]
  camk1a (129358312): calcium/calmodulin-dependent protein kinase type 1 [K08794; EC 2.7.11.17]
  camk1da (129376099): calcium/calmodulin-dependent protein kinase type 1D [K08794; EC 2.7.11.17]
  129353823: calcium/calmodulin-dependent protein kinase type 1D-like [K08794; EC 2.7.11.17]
  camk1gb (129377091): calcium/calmodulin-dependent protein kinase IGb [K08794; EC 2.7.11.17]
  camk2b2 (129379744): calcium/calmodulin-dependent protein kinase type II subunit beta isoform X1 [K04515; EC 2.7.11.17]
  camk2b1 (129366123): calcium/calmodulin-dependent protein kinase (CaM kinase) II beta 1 isoform X1 [K04515; EC 2.7.11.17]
  129368016: calcium/calmodulin-dependent protein kinase type II subunit gamma isoform X1 [K04515; EC 2.7.11.17]
  camk2a (129370564): calcium/calmodulin-dependent protein kinase type II subunit alpha [K04515; EC 2.7.11.17]
  camk2g2 (129359527): calcium/calmodulin-dependent protein kinase type II subunit gamma isoform X1 [K04515; EC 2.7.11.17]
  camk2d1 (129376807): calcium/calmodulin-dependent protein kinase type II delta 1 chain isoform X1 [K04515; EC 2.7.11.17]
  si:ch73-60h1.1 (129375845): calcium/calmodulin-dependent protein kinase type IV [K05869; EC 2.7.11.17]
  ppp3ccb (129379730): protein phosphatase 3, catalytic subunit, gamma isozyme, b isoform X1 [K04348; EC 3.1.3.16]
  ppp3cca (129373016): protein phosphatase 3, catalytic subunit, gamma isozyme, a isoform X1 [K04348; EC 3.1.3.16]
  129373234: protein phosphatase 3 catalytic subunit alpha isoform X1 [K04348; EC 3.1.3.16]
  ppp3cb (129362595): serine/threonine-protein phosphatase 2B catalytic subunit beta isoform isoform X1 [K04348; EC 3.1.3.16]
  ppp3ca (129368452): serine/threonine-protein phosphatase 2B catalytic subunit alpha isoform isoform X1 [K04348; EC 3.1.3.16]
  129359663: calcineurin subunit B type 1 [K06268]
  tfeb (129358226): transcription factor EB isoform X1 [K15590]
  129367640: nuclear factor of activated T-cells, cytoplasmic 1-like [K04446]
  nfatc1 (129375811): nuclear factor of activated T-cells, cytoplasmic 1 isoform X1 [K04446]
  129372680: nuclear factor of activated T-cells, cytoplasmic 2-like [K17332]
  nfatc2a (129377174): nuclear factor of activated T-cells, cytoplasmic 2 isoform X1 [K17332]
  129362891: nuclear factor of activated T-cells, cytoplasmic 3-like isoform X1 [K17333]
  129364067: LOW QUALITY PROTEIN: nuclear factor of activated T-cells, cytoplasmic 3-like [K17333]
  nfatc4 (129378104): nuclear factor of activated T-cells, cytoplasmic 4 [K17334]
  nos1 (129365983): nitric oxide synthase, brain isoform X1 [K13240; EC 1.14.13.39]
  pde1a (129379212): dual specificity calcium/calmodulin-dependent 3',5'-cyclic nucleotide phosphodiesterase 1A isoform X1 [K13755; EC 3.1.4.17]
  pde1cb (129361886): dual specificity calcium/calmodulin-dependent 3',5'-cyclic nucleotide phosphodiesterase 1C isoform X1 [K13755; EC 3.1.4.17]
  129358148: dual specificity calcium/calmodulin-dependent 3',5'-cyclic nucleotide phosphodiesterase 1B-like [K13755; EC 3.1.4.17]
  129355414: protein-tyrosine kinase 2-beta-like [K05871; EC 2.7.10.2]
  ptk2bb (129351157): protein tyrosine kinase 2 beta, b isoform X1 [K05871; EC 2.7.10.2]
  si:ch73-22a13.3 (129362397): inositol-trisphosphate 3-kinase B [K00911; EC 2.7.1.127]
  itpkb (129369088): inositol-trisphosphate 3-kinase B [K00911; EC 2.7.1.127]
  itpka (129374869): inositol-trisphosphate 3-kinase A isoform X1 [K00911; EC 2.7.1.127]
  itpkcb (129369791): inositol-trisphosphate 3-kinase Cb [K00911; EC 2.7.1.127]
  prkcaa (129367238): protein kinase C, alpha, a isoform X1 [K02677; EC 2.7.11.13]
  prkcab (129363528): protein kinase C alpha type isoform X1 [K02677; EC 2.7.11.13]
  prkcbb (129363217): protein kinase C beta type isoform X1 [K19662; EC 2.7.11.13]
  129353719: protein kinase C beta type-like isoform X1 [K19662; EC 2.7.11.13]
  prkcg (129371521): LOW QUALITY PROTEIN: protein kinase C gamma type [K19663; EC 2.7.11.13]

## Compounds on the reference map, across all species
ATP; NADH; Calcium cation; Diacylglycerol; 3',5'-Cyclic AMP; D-myo-Inositol 1,4,5-trisphosphate; Sodium cation; Sphingosine 1-phosphate; 1-Phosphatidyl-1D-myo-inositol 3,5-bisphosphate; Cyclic ADP-ribose; Nicotinic acid adenine dinucleotide phosphate

The pathway described above: Calcium signaling pathway - Poeciliopsis prolifica (blackstripe livebearer)
KEGG pathway pprl04020
Class: Environmental Information Processing > Signal transduction

Ca2+ that enters the cell from the outside is a principal source of signal Ca2+. Entry of Ca2+ is driven by the presence of a large electrochemical gradient across the plasma membrane. Cells use this external source of signal Ca2+ by activating various entry channels with widely different properties. The voltage-operated channels (VOCs) are found in excitable cells and generate the rapid Ca2+ fluxes that control fast cellular processes. There are many other Ca2+-entry channels, such as the receptor-operated channels (ROCs), for example the NMDA (N-methyl-D-aspartate) receptors (NMDARs) that respond to glutamate. There also are second-messenger-operated channels (SMOCs) and store-operated channels (SOCs). The other principal source of Ca2+ for signalling is the internal stores that are located primarily in the endoplasmic/sarcoplasmic reticulum (ER/SR), in which inositol-1,4,5-trisphosphate receptors (IP3Rs) or ryanodine receptors (RYRs) regulate the release of Ca2+. The principal activator of these channels is Ca2+ itself and this process of Ca2+-induced Ca2+ release is central to the mechanism of Ca2+ signalling. Various second messengers or modulators also control the release of Ca2+. IP3, which is generated by pathways using different isoforms of phospholipase C (PLCbeta, delta, epsilon, gamma and zeta), regulates the IP3Rs. Cyclic ADP-ribose (cADPR) releases Ca2+ via RYRs. Nicotinic acid adenine dinucleotide phosphate (NAADP) may activate a distinct Ca2+ release mechanism on separate acidic Ca2+ stores. Ca2+ release via the NAADP-sensitive mechanism may also feedback onto either RYRs or IP3Rs. cADPR and NAADP are generated by CD38. This enzyme might be sensitive to the cellular metabolism, as ATP and NADH inhibit it. The influx of Ca2+ from the environment or release from internal stores causes a very rapid and dramatic increase in cytoplasmic calcium concentration, which has been widely exploited for signal transduction. Some proteins, such as troponin C (TnC) involved in muscle contraction, directly bind to and sense Ca2+. However, in other cases Ca2+ is sensed through intermediate calcium sensors such as calmodulin (CALM).

## Related pathways
  MAPK signaling pathway; Phosphatidylinositol signaling system; Apoptosis
